Ribosome biogenesis in eukaryotes - Oncorhynchus gorbuscha (pink salmon)
KEGG pathway ogo03008
Organism: Oncorhynchus gorbuscha (pink salmon) (Eukaryotes > Animals > Fishes > other Teleostei)
Genes are placed on KEGG's reference pathway by orthology. The organism may not use every step.
Class: Genetic Information Processing > Translation

Ribosomes are the cellular factories responsible for making proteins. In eukaryotes, ribosome biogenesis involves the production and correct assembly of four rRNAs and about 80 ribosomal proteins. It requires hundreds of factors not present in the mature particle. In the absence of these proteins, ribosome biogenesis is stalled and cell growth is terminated even under optimal growth conditions. The primary pre-rRNA transcript is assembled into the 90S pre-ribosome, which contains both 40S and 60S assembly factors. Within this complex, the pre-rRNA is cleaved. pre-60S ribosomes are subjected to several sequential processing steps in the nucleoplasm involving numerous assembly intermediates before it is exported to the cytoplasm and matured into the 60S ribosomal subunit. The pre-40S ribosome is matured to the small ribosomal subunit in the cytoplasm by cleavage.

## Genes
- 124019082: ribonucleases P/MRP protein subunit POP1-like [K01164; EC 3.1.26.5]
- 124006553: 18S ribosomal RNA [K01979]
- 124020806: 18S ribosomal RNA [K01979]
- 124025075: 18S ribosomal RNA [K01979]
- 124032493: 18S ribosomal RNA [K01979]
- 124034774: 18S ribosomal RNA [K01979]
- 124028613: 28S ribosomal RNA [K01982]
- 124020805: 5.8S ribosomal RNA [K01986]
- 124027011: 5.8S ribosomal RNA [K01986]
- 124028611: 5.8S ribosomal RNA [K01986]
- 124040493: 5.8S ribosomal RNA [K01986]
- 124040502: 5.8S ribosomal RNA [K01986]
- 123999648: casein kinase II subunit alpha'-like [K03097; EC 2.7.11.1]
- 124003156: casein kinase II subunit alpha-like [K03097; EC 2.7.11.1]
- 124012077: casein kinase II subunit alpha [K03097; EC 2.7.11.1]
- 124018494: casein kinase II subunit alpha'-like [K03097; EC 2.7.11.1]
- 124023555: casein kinase II subunit alpha-like [K03097; EC 2.7.11.1]
- 124026699: casein kinase II subunit alpha-like [K03097; EC 2.7.11.1]
- 124038018: casein kinase II subunit alpha' isoform X1 [K03097; EC 2.7.11.1]
- 124043273: casein kinase II subunit alpha-like [K03097; EC 2.7.11.1]
- 124012743: casein kinase II subunit beta isoform X1 [K03115]
- 124020033: casein kinase II subunit beta [K03115]
- 124022768: casein kinase II subunit beta-like isoform X1 [K03115]
- 124027688: casein kinase II subunit beta-like isoform X1 [K03115]
- 124003185: eukaryotic translation initiation factor 6-like [K03264]
- 124008370: eukaryotic translation initiation factor 6 [K03264]
- pop5 (124035181): ribonuclease P/MRP protein subunit POP5 [K03537; EC 3.1.26.5]
- pop4 (124033160): ribonuclease P protein subunit POP4 [K03538; EC 3.1.26.5]
- 124040022: ribonuclease P/MRP protein subunit RPP1 [K03539; EC 3.1.26.5]
- rpp30 (124040025): ribonuclease P/MRP protein subunit RPP1 [K03539; EC 3.1.26.5]
- 123991123: LOW QUALITY PROTEIN: ribonuclease 3-like [K03685; EC 3.1.26.3]
- gtpbp4 (124009897): nucleolar GTP-binding protein [K06943]
- riok1 (124018569): serine/threonine-protein kinase RIO1 isoform X1 [K07178; EC 2.7.11.1]
- riok2 (124035228): serine/threonine-protein kinase RIO2 [K07179; EC 2.7.11.1]
- 123992845: 60S ribosomal export protein NMD3 [K07562]
- nmd3 (124005422): 60S ribosomal export protein NMD3 [K07562]
- ran (123993417): GTP-binding nuclear protein Ran [K07936]
- 124001714: GTP-binding nuclear protein Ran-like [K07936]
- 124010991: GTP-binding nuclear protein Ran isoform X1 [K07936]
- 124013307: GTP-binding nuclear protein Ran-like isoform X1 [K07936]
- rcl1 (124048572): RNA 3'-terminal phosphate cyclase-like protein [K11108]
- nhp2 (123995096): H/ACA ribonucleoprotein complex subunit 2 [K11129]
- 124000877: H/ACA ribonucleoprotein complex subunit 2 [K11129]
- 124007799: H/ACA ribonucleoprotein complex subunit 3-like [K11130]
- 124009620: 5'-3' exoribonuclease 1-like isoform X1 [K12618; EC 3.1.13.-]
- xrn1 (124041943): LOW QUALITY PROTEIN: 5'-3' exoribonuclease 1 [K12618; EC 3.1.13.-]
- rexo2 (124013324): oligoribonuclease [K13288; EC 3.1.-.-]
- nxt2 (123993658): NTF2-related export protein 1/2 [K14285]
- 124003567: exportin-1-like [K14290]
- 124015859: exportin-1-like [K14290]
- 124019998: exportin-1 [K14290]
- 124030826: small nucleolar RNA U3 [K14483]
- 124038867: small nucleolar RNA U3 [K14483]
- nat10 (124004968): N-acetyltransferase 10 [K14521; EC 2.3.1.-]
- 124014239: ribonuclease P/MRP protein subunit RPP20 [K14527; EC 3.1.26.5]
- rpp40 (124018567): ribonucleases P/MRP protein subunit RPP40 [K14530; EC 3.1.26.5]
- efl1 (124033504): ribosome assembly protein 1 [K14536; EC 3.6.5.-]
- 123997600: nuclear GTP-binding protein [K14537]
- 124031409: guanine nucleotide-binding protein-like 3 [K14538]
- 123997166: large subunit GTPase 1 [K14539; EC 3.6.1.-]
- nol6 (124034610): U3 small nucleolar RNA-associated protein 22 [K14544]
- rrp7a (124015962): ribosomal RNA-processing protein 7 [K14545]
- utp15 (124034009): U3 small nucleolar RNA-associated protein 15 [K14549]
- heatr1 (124039992): U3 small nucleolar RNA-associated protein 10 [K14550]
- wdr75 (124041923): NET1-associated nuclear protein 1 (U3 small nucleolar RNA-associated protein 17) [K14552]
- 124043793: NET1-associated nuclear protein 1 (U3 small nucleolar RNA-associated protein 17) [K14552]
- 124015968: U3 small nucleolar RNA-associated protein 18 [K14553]
- 124048627: U3 small nucleolar RNA-associated protein 21 [K14554]
- tbl3 (124000127): U3 small nucleolar RNA-associated protein 13 [K14555]
- wdr3 (124046027): U3 small nucleolar RNA-associated protein 12 [K14556]
- utp6 (124002540): U3 small nucleolar RNA-associated protein 6 [K14557]
- pwp2h (124019661): periodic tryptophan protein 2 [K14558]
- 124035805: U3 small nucleolar ribonucleoprotein protein MPP10-like [K14559]
- imp3 (124009571): U3 small nucleolar ribonucleoprotein protein IMP3 [K14560]
- imp4 (124034134): U3 small nucleolar ribonucleoprotein protein IMP4 [K14561]
- 124036516: U3 small nucleolar ribonucleoprotein protein IMP4 [K14561]
- 123997969: rRNA 2'-O-methyltransferase fibrillarin [K14563; EC 2.1.1.-]
- fbl (124006240): rRNA 2'-O-methyltransferase fibrillarin [K14563; EC 2.1.1.-]
- 124002384: nucleolar protein 56 [K14564]
- 124022899: LOW QUALITY PROTEIN: nucleolar protein 58-like [K14565]
- 124001354: U3 small nucleolar RNA-associated protein 24 [K14566]
- si:dkey-251i10.3 (124007333): U3 small nucleolar RNA-associated protein 14 [K14567]
- 123998131: rRNA small subunit pseudouridine methyltransferase Nep1 [K14568; EC 2.1.1.260]
- emg1 (124005668): rRNA small subunit pseudouridine methyltransferase Nep1 [K14568; EC 2.1.1.260]
- bms1 (124005574): ribosome biogenesis protein BMS1 [K14569]
- 124037729: RNA exonuclease 1 homolog [K14570; EC 3.1.-.-]
- nvl (124041287): ribosome biogenesis ATPase [K14571]
- rbm28 (124001544): nucleolar protein 4 [K14573]
- afg2a (124010406): ATPase family gene 2 protein homolog A [K14575]
- ak6 (124036633): adenylate kinase [K18532; EC 2.7.4.3]
